Organism: Spirodela polyrhiza
Source: MapMan bin assignment (MapMan store resource 545)

Genes assigned to this bin (1):
- spipo21g0022900

MapMan bin: Vesicle trafficking > retrograde trafficking > vesicle tethering > COG tethering complex > component COG8
Identifier: 22.2.3.1.8
Parent bin: Vesicle trafficking > retrograde trafficking > vesicle tethering > COG tethering complex
